UMP biosynthesis via salvage pathway in Photobacterium marinum

Class: Pyrimidine metabolism. Proteins placed by automatic annotation (unreviewed entries).

Sub-pathway: UMP from uridine
Step 1 of 1: uridine/cytidine kinase (EC 2.7.1.48). Genes: udk (C942_02091, L8J9U8)
  uridine + ATP = UMP + ADP + H(+) [RHEA:16825]
  cytidine + ATP = CMP + ADP + H(+) [RHEA:24674]

Sub-pathway: uracil from uridine (phosphorylase route)
Step 1 of 1: uridine phosphorylase (EC 2.4.2.3); pyrimidine-nucleoside phosphorylase (EC 2.4.2.2). Genes: C942_02043 (L8J816)
  uridine + phosphate = alpha-D-ribose 1-phosphate + uracil [RHEA:24388]

Sub-pathway: UMP from uracil
Step 1 of 1: uracil phosphoribosyltransferase (EC 2.4.2.9). Genes: upp (C942_02597, L8J663)
  UMP + diphosphate = 5-phospho-alpha-D-ribose 1-diphosphate + uracil [RHEA:13017]
